A KEGG organism pathway
Organism: Klebsiella grimontii (Prokaryotes > Bacteria > Enterobacteria > Klebsiella)
Derived from the reference map by orthology, which does not show that the pathway is active here.

## Reaction sequence 1 (genes listed for only part of it)
1. Pyruvate => (R)-2-Methylmalate. Reaction R07399. No gene is listed for this step.
2. (R)-2-Methylmalate <=> 2-Methylmaleate. (R)-2-Methylmalate <=> 2-Methylmaleate + H2O (R03896, EC 4.2.1.35). Catalysed by 3-isopropylmalate/(R)-2-methylmalate dehydratase large subunit: leuC (JJJ10_23415); 3-isopropylmalate/(R)-2-methylmalate dehydratase small subunit: leuD (JJJ10_23420).
3. 2-Methylmaleate <=> D-erythro-3-Methylmalate. 2-Methylmaleate + H2O <=> D-erythro-3-Methylmalate (R03898, EC 4.2.1.35). Catalysed by 3-isopropylmalate/(R)-2-methylmalate dehydratase large subunit: leuC; 3-isopropylmalate/(R)-2-methylmalate dehydratase small subunit: leuD.
4. D-erythro-3-Methylmalate <=> 2-Oxobutanoate. 2-Oxobutanoate + CO2 + NADH + H+ <=> D-erythro-3-Methylmalate + NAD+ (R00994, EC 1.1.1.85). Catalysed by 3-isopropylmalate dehydrogenase: leuB (JJJ10_23410).

## Further reactions
Pyruvate => (S)-2-Acetolactate. (S)-2-Acetolactate + CO2 <=> 2 Pyruvate (R00226, EC 2.2.1.6). Catalysed by acetolactate synthase I/II/III large subunit: ilvB (JJJ10_00170), alsS (JJJ10_12295), ilvI (JJJ10_23385), JJJ10_25825, JJJ10_26865; acetolactate synthase I/III small subunit: ilvN (JJJ10_00175), ilvN (JJJ10_23380); acetolactate synthase II small subunit: ilvM (JJJ10_26860).
(S)-2-Acetolactate => (R)-Acetoin. (S)-2-Acetolactate <=> (R)-Acetoin + CO2 (R02948, EC 4.1.1.5). Catalysed by acetolactate decarboxylase: budA (JJJ10_12300).
L-threo-3-Methylaspartate <=> L-Glutamate (R00262, EC 5.4.99.1). Catalysed by methylaspartate mutase sigma subunit: JJJ10_19535; methylaspartate mutase epsilon subunit: JJJ10_19545.
Itaconate <=> Itaconyl-CoA. ATP + Itaconate + CoA <=> ADP + Orthophosphate + Itaconyl-CoA (R02404, EC 6.2.1.5). Catalysed by succinyl-CoA synthetase alpha subunit: sucD (JJJ10_19595); succinyl-CoA synthetase beta subunit: sucC (JJJ10_19600).
L-threo-3-Methylaspartate => Mesaconate. L-threo-3-Methylaspartate <=> Mesaconate + Ammonia (R03696, EC 4.3.1.2). Catalysed by methylaspartate ammonia-lyase: JJJ10_19550.

This pathway is C5-Branched dibasic acid metabolism - Klebsiella grimontii.
KEGG pathway kgr00660
Class: Metabolism > Carbohydrate metabolism
